Phosphatidylcholine biosynthesis in Strigamia maritima

Class: Phospholipid metabolism. Proteins placed by automatic annotation (unreviewed entries).

Other members. Genes: SMAR009443 (T1J712)
